# Photosynthesis > photophosphorylation > ATP synthase complex > membrane CF0 subcomplex > subunit b_

Organism: Physcomitrium patens
Source: MapMan bin assignment (PLAZA 5.0)

Genes assigned to this bin (3):
- LOC112282925 (ATP synthase subunit b', chloroplastic)
- LOC112283476 (ATP synthase subunit b', chloroplastic)
- Pp3c16_15270

Identifier: 1.1.9.1.3
Parent bin: Photosynthesis > photophosphorylation > ATP synthase complex > membrane CF0 subcomplex
